Regulon: LOC106327820 targets
Species: Brassica oleracea
Database: PlantRegMap

Genes with the motif in their promoter (875):
LOC106303856, nad1, LOC106305831, LOC106307340, LOC106311828, LOC106292647, LOC106314214, LOC106320078, LOC106336741, LOC106314054, LOC106335999, LOC106339120, LOC106298958, LOC106312537, LOC106319822, LOC106324103, LOC106294725, LOC106336669, LOC106311992, LOC106299896, LOC106323490, LOC106305670, LOC106304119, LOC106311282, LOC106311635,
LOC106292949, LOC106317739, LOC106300937, LOC106299733, LOC106298919, LOC106298681, LOC106292551, LOC106293054, LOC106312081, LOC106328439, LOC106341650, LOC106315842, LOC106308720, LOC106308083, LOC106323216, LOC106307865, LOC106327772, LOC106308936, LOC106342249, LOC106318598, LOC106306612, LOC106338553, LOC106296086, LOC106327660, LOC106319051,
LOC106304327, LOC106330961, LOC106334325, LOC106323667, LOC106309368, LOC106342885, LOC106315886, LOC106333445, LOC106314591, LOC106309138, LOC106334514, LOC106300560, LOC106318369, LOC106312731, LOC106330348, LOC106303461, LOC106336733, LOC106319784, LOC106342817, LOC106316999, LOC106296406, LOC106292786, LOC106297082, LOC106332938, LOC106301328,
LOC106304295, LOC106301178, LOC106311993, LOC106310303, LOC106345041, LOC106294663, LOC106297576, LOC106307414, LOC106312451, LOC106329826, LOC106295195, LOC106312437, LOC106297279, LOC106338129, LOC106302024, LOC106317982, LOC106333892, LOC106332757, LOC106336005, LOC106299085, LOC106305768, LOC106296392, LOC106293161, LOC106327313, LOC106292332,
LOC106298858, LOC106314097, TRNAY-GUA, LOC106310279, LOC106344455, LOC106316974, LOC106312449, LOC106294586, LOC106324672, LOC106335149, LOC106338583, LOC106300967, LOC106303539, LOC106309511, LOC106304544, LOC106334861, LOC106334709, LOC106329068, LOC106323500, LOC106336640, LOC106305292, LOC106333838, LOC106294085, LOC106338948, LOC106334820,
LOC106294454, LOC106337271, LOC106293226, LOC106306312, LOC106312413, LOC106304829, LOC106295721, LOC106300962, LOC106334439, LOC106320430, LOC106329934, LOC106321155, LOC106311967, LOC106308585, LOC106336098, LOC106339945, LOC106314283, LOC106335767, LOC106304966, LOC106309434, LOC106328516, LOC106332603, LOC106294522, LOC106340278, LOC106306399,
LOC106322675, LOC106344413, LOC106294932, LOC106307851, LOC106321605, LOC106328410, TRNAI-UAU, LOC106327047, LOC106294289, LOC106299785, LOC106343970, LOC106345099, LOC106294511, LOC106328345, LOC106309253, LOC106295984, LOC106301548, LOC106319105, LOC106303406, LOC106298944, LOC106342127, LOC106342020, LOC106294791, LOC106304632, LOC106309790,
LOC106318993, LOC106315423, LOC106323664, TRNAA-CGC, LOC106305970, LOC106298981, LOC106332937, LOC106325687, LOC106321915, LOC106325022, LOC106308348, LOC106307231, LOC106328711, LOC106295306, LOC106294910, LOC106308368, LOC106293750, LOC106295701, LOC106294293, LOC106307138, LOC106331953, LOC106338528, LOC106319068, LOC106328987, LOC106310217,
LOC106316412, LOC106299694, LOC106297775, LOC106336792, LOC106304581, LOC106327650, LOC106316846, LOC106330230, LOC106333626, LOC106335611, LOC106320501, LOC106306218, TRNAV-CAC, LOC106305246, LOC106308515, LOC106317569, LOC106325256, LOC106329288, LOC106342240, LOC106339988, LOC106342847, TRNAL-CAG, LOC106333816, LOC106306084, LOC106341074,
LOC106330209, LOC106318119, LOC106328517, LOC106294286, LOC106308544, LOC106309367, LOC106292751, LOC106314752, LOC106315509, LOC106323586, LOC106318266, LOC106332224, LOC106300888, LOC106329327, LOC106317420, LOC106325323, LOC106308820, LOC106308073, LOC106294666, LOC106334013, LOC106338209, LOC106317330, LOC106301630, LOC106325026, LOC106337787,
LOC106305607, LOC106306307, LOC106295956, LOC106333425, LOC106293396, LOC106319446, LOC106335173, LOC106342377, LOC106306772, LOC106294941, LOC106323457, LOC106339563, LOC106313238, LOC106302668, LOC106310036, LOC106328076, LOC106317314, LOC106316310, LOC106324517, LOC106305794, LOC106298758, LOC106304698, LOC106316506, LOC106344100, LOC106319948,
LOC106338770, LOC106337298, LOC106330891, LOC106341581, TRNAE-UUC, LOC106316583, LOC106293185, LOC106304622, LOC106305725, LOC106341998, LOC106314934, LOC106331065, LOC106309039, LOC106323135, LOC106321508, LOC106331530, LOC106333887, LOC106327437, LOC106315252, LOC106325258, LOC106300395, LOC106295894, LOC106301344, LOC106318880, LOC106334270,
TRNAQ-UUG, LOC106331098, LOC106326273, LOC106307074, LOC106312931, LOC106300870, LOC106344993, LOC106330718, LOC106319305, LOC106300420, LOC106331622, LOC106336430, LOC106341177, LOC106324251, LOC106337567, LOC106314897, LOC106343122, LOC106329821, LOC106343965, LOC106326350, LOC106320496, LOC106317237, LOC106339124, LOC106323820, LOC106293851,
LOC106319347, LOC106296246, LOC106309597, LOC106340266, LOC106310891, LOC106305750, LOC106325364, LOC106327850, LOC106332696, LOC106311829, LOC106330927, LOC106307876, LOC106299811, LOC106337425, LOC106344832, LOC106326719, LOC106334014, LOC106325933, LOC106311719, LOC106332518, LOC106305144, LOC106301693, LOC106293477, LOC106333903, LOC106328227,
LOC106320572, LOC106343436, LOC106310179, LOC106319335, LOC106339706, LOC106330402, LOC106302026, LOC106341927, LOC106318439, LOC106307762, LOC106341399, LOC106325753, LOC106302897, LOC106297807, LOC106317440, LOC106299946, LOC106326784, LOC106297784, LOC106311607, LOC106335973, LOC106311338, LOC106307128, LOC106294657, LOC106318395, LOC106343033,
LOC106328934, LOC106327911, LOC106313424, LOC106294900, LOC106341926, LOC106295215, LOC106319618, LOC106321450, LOC106308235, LOC106296848, LOC106292552, LOC106323547, LOC106294141, LOC106343101, LOC106344523, LOC106324670, LOC106333373, LOC106332853, LOC106294358, LOC106343535, LOC106312751, LOC106324674, LOC106310817, LOC106298601, LOC106308852,
LOC106328724, LOC106333389, LOC106337664, LOC106328508, LOC106302272, LOC106326298, LOC106310446, LOC106335233, LOC106305669, LOC106306960, LOC106327226, LOC106308723, LOC106326857, LOC106324237, LOC106305514, LOC106319101, LOC106333866, LOC106313227, LOC106309229, LOC106301659, LOC106327874, LOC106295294, LOC106303021, LOC106334109, LOC106320883,
LOC106343227, LOC106344270, LOC106313659, LOC106318323, LOC106330013, LOC106305581, LOC106344393, LOC106335045, LOC106301174, LOC106298526, LOC106339512, LOC106303364, LOC106324792, LOC106309634, LOC106344023, LOC106341147, LOC106343560, LOC106306382, LOC106306842, LOC106311261, LOC106302624, LOC106342030, LOC106304459, LOC106342557, LOC106293105,
LOC106298684, LOC106338523, LOC106298530, LOC106312300, LOC106328697, LOC106311091, LOC106311266, LOC106331757, LOC106305617, LOC106304072, LOC106335219, LOC106337202, LOC106322968, LOC106336262, LOC106343948, LOC106303459, LOC106335203, LOC106332835, LOC106310046, LOC106340305, LOC106327593, LOC106295879, LOC106327758, LOC106293848, LOC106321441,
LOC106343805, LOC106306608, LOC106318924, LOC106326127, LOC106332138, LOC106313368, LOC106307504, LOC106299458, LOC106323677, LOC106324757, LOC106303232, LOC106296936, LOC106315356, LOC106344065, LOC106339532, LOC106343481, TRNAD-GUC, LOC106325247, LOC106329620, LOC106301118, LOC106315197, LOC106305040, LOC106335734, LOC106307377, LOC106317619,
LOC106323344, LOC106310586, LOC106294108, LOC106293616, LOC106312363, LOC106317483, LOC106343922, LOC106324487, LOC106314356, LOC106313358, LOC106304525, LOC106333304, LOC106322612, LOC106307923, LOC106340528, LOC106342633, TRNAM-CAU, LOC106306178, LOC106321242, LOC106321802, LOC106302894, LOC106319906, LOC106344611, LOC106326396, LOC106315504,
LOC106312092, LOC106342293, LOC106308558, LOC106323548, LOC106318965, LOC106337368, LOC106328375, LOC106299080, LOC106298469, LOC106298763, LOC106343102, LOC106296993, LOC106323514, LOC106314369, LOC106334494, LOC106343612, LOC106319410, LOC106328531, LOC106336903, LOC106312198, LOC106294933, LOC106336042, LOC106344655, LOC106294125, LOC106333050,
LOC106341684, LOC106313960, LOC106298389, LOC106305200, LOC106309749, LOC106310392, LOC106315203, LOC106328423, LOC106323465, LOC106333871, LOC106327410, LOC106333520, LOC106308200, LOC106304249, LOC106315334, LOC106296796, LOC106296481, LOC106313564, LOC106301212, LOC106305417, LOC106325970, LOC106332726, LOC106302541, LOC106319616, LOC106296302,
LOC106298689, LOC106328538, LOC106337196, LOC106327201, LOC106292622, LOC106341811, LOC106340907, LOC106315354, LOC106294787, LOC106306779, LOC106314571, LOC106311141, LOC106299279, LOC106320520, LOC106303192, LOC106330197, LOC106337172, LOC106328401, LOC106304248, LOC106320247, LOC106316997, LOC106300439, LOC106330553, LOC106305698, LOC106332396,
LOC106344524, LOC106315748, LOC106314887, LOC106323764, LOC106302839, LOC106316434, LOC106304787, LOC106339441, LOC106295240, LOC106297935, LOC106294590, LOC106313139, LOC106327229, LOC106323399, LOC106303347, LOC106340885, LOC106318443, LOC106339896, LOC106300349, LOC106316302, LOC106327628, LOC106298869, LOC106321193, LOC106317290, LOC106340269,
LOC106311640, LOC106302000, LOC106314100, LOC106299537, LOC106342868, LOC106337145, LOC106311625, LOC106300433, LOC106300705, LOC106316251, LOC106336850, LOC106308710, LOC106299298, LOC106300498, LOC106312177, LOC106330840, LOC106298807, LOC106341975, LOC106299273, LOC106292340, LOC106302753, LOC106304749, LOC106319102, LOC106293688, LOC106313845,
LOC106314538, LOC106301696, LOC106336755, LOC106321001, LOC106307232, LOC106329688, LOC106318142, LOC106305177, LOC106306298, LOC106321341, LOC106337674, LOC106323331, LOC106304946, LOC106304048, LOC106301999, LOC106329549, LOC106327324, LOC106335875, LOC106293129, LOC106292222, LOC106326787, LOC106306947, LOC106301965, LOC106316449, LOC106323980,
LOC106327705, LOC106293081, LOC106301557, LOC106319448, LOC106319321, LOC106294214, LOC106314208, LOC106317158, LOC106299299, LOC106301670, LOC106335553, LOC106307186, LOC106324780, LOC106293015, LOC106323553, LOC106335571, LOC106317809, LOC106295513, LOC106337618, LOC106326364, LOC106305702, LOC106341342, LOC106304913, LOC106293998, LOC106320272,
LOC106343165, LOC106313352, LOC106309000, LOC106329165, LOC106322702, LOC106326389, LOC106314627, LOC106328857, LOC106326312, LOC106342951, LOC106316980, LOC106318823, LOC106331690, LOC106344916, LOC106324939, LOC106330747, LOC106332181, LOC106300855, LOC106314865, LOC106308453, LOC106306948, LOC106302906, LOC106321060, LOC106312104, LOC106315818,
LOC106312493, LOC106314490, LOC106329238, LOC106292945, LOC106342616, LOC106299459, LOC106303283, LOC106344753, LOC106292572, LOC106334229, LOC106330789, LOC106317620, LOC106308049, LOC106308726, LOC106331597, LOC106320283, LOC106332051, LOC106294745, LOC106301314, LOC106331891, LOC106328877, LOC106343961, LOC106312424, LOC106329185, LOC106304568,
LOC106341077, LOC106300633, LOC106321529, LOC106323735, LOC106298244, LOC106329395, LOC106318628, LOC106315272, LOC106345051, LOC106303510, LOC106304747, LOC106343889, LOC106342727, LOC106292319, LOC106340078, LOC106339823, LOC106329936, LOC106323828, LOC106321660, LOC106303376, LOC106301169, LOC106316118, LOC106323138, LOC106303692, LOC106312985,
LOC106327876, LOC106326708, LOC106292975, LOC106313450, LOC106293469, LOC106294194, LOC106311731, LOC106344571, LOC106320937, LOC106345049, LOC106298546, LOC106306561, LOC106309336, LOC106303248, LOC106326280, LOC106344340, LOC106311400, LOC106304758, LOC106343229, LOC106293230, LOC106328419, LOC106308645, LOC106313408, LOC106302123, LOC106322696,
LOC106296661, LOC106316167, LOC106317664, LOC106325738, LOC106318647, LOC106321705, LOC106322579, LOC106343470, LOC106326002, LOC106330748, TRNAT-UGU, LOC106331934, LOC106332069, LOC106316022, LOC106296979, LOC106312436, LOC106339543, LOC106325597, LOC106336320, LOC106301168, LOC106320932, LOC106311164, LOC106299548, LOC106292399, LOC106319863,
LOC106316260, LOC106336013, LOC106340865, LOC106325762, LOC106315938, LOC106334018, LOC106337479, LOC106297550, LOC106330017, LOC106322188, LOC106298057, LOC106329371, LOC106295668, LOC106323006, LOC106308577, LOC106331661, LOC106300461, LOC106336556, LOC106319351, LOC106294262, LOC106324241, LOC106341795, LOC106302893, LOC106338082, LOC106340513,
LOC106331758, LOC106320029, LOC106307892, LOC106321597, LOC106337632, LOC106302606, LOC106329556, LOC106292861, LOC106303412, LOC106344063, LOC106341798, LOC106322404, LOC106327024, LOC106300990, LOC106303685, LOC106293673, LOC106292503, LOC106293405, LOC106316000, LOC106297783, LOC106336046, LOC106299488, LOC106292699, LOC106339080, LOC106320539
